Organism: Bacillus gaemokensis. Proteins placed by automatic annotation (unreviewed entries).

Sub-pathway: heme O from protoheme
Step 1 of 1: heme o synthase (EC 2.5.1.141). Genes: ctaB (BAGA_15090, A0A073K6V6), ctaB (BAGA_01155, A0A073KF31)
  heme b + (2E,6E)-farnesyl diphosphate + H2O = Fe(II)-heme o + diphosphate [RHEA:28070]

Pathway: heme O biosynthesis (porphyrin-containing compound metabolism) in Bacillus gaemokensis.
